Phenylalanine, tyrosine and tryptophan biosynthesis - Lactiplantibacillus pentosus
KEGG pathway lpg00400
Organism: Lactiplantibacillus pentosus (Prokaryotes > Bacteria > Bacilli > Lactiplantibacillus)
The steps and any description are KEGG's general ones. This genome's genes are matched to them by orthology.
Class: Metabolism > Amino acid metabolism

Shikimate pathway, phosphoenolpyruvate + erythrose-4P => chorismate (module M00022, partly present):
1. Phosphoenolpyruvate + D-Erythrose 4-phosphate => 2-Dehydro-3-deoxy-D-arabino-heptonate 7-phosphate. Phosphoenolpyruvate + D-Erythrose 4-phosphate + H2O <=> 2-Dehydro-3-deoxy-D-arabino-heptonate 7-phosphate + Orthophosphate (R01826, EC 2.5.1.54). Catalysed by 3-deoxy-7-phosphoheptulonate synthase: BB562_11870.
2. 2-Dehydro-3-deoxy-D-arabino-heptonate 7-phosphate => 3-Dehydroquinate. 2-Dehydro-3-deoxy-D-arabino-heptonate 7-phosphate <=> 3-Dehydroquinate + Orthophosphate (R03083, EC 4.2.3.4). Catalysed by 3-dehydroquinate synthase: BB562_11865.
3. 3-Dehydroquinate <=> 3-Dehydroshikimate. 3-Dehydroquinate <=> 3-Dehydroshikimate + H2O (R03084, EC 4.2.1.10). Catalysed by 3-dehydroquinate dehydratase I: BB562_03780, BB562_15920.
4. 3-Dehydroshikimate <=> Shikimate. Reaction R02413. No gene is listed for this step.
5. Shikimate => Shikimate 3-phosphate. ATP + Shikimate <=> ADP + Shikimate 3-phosphate (R02412, EC 2.7.1.71). Catalysed by shikimate kinase: BB562_07560.
6. Shikimate 3-phosphate <=> 5-O-(1-Carboxyvinyl)-3-phosphoshikimate. Phosphoenolpyruvate + Shikimate 3-phosphate <=> Orthophosphate + 5-O-(1-Carboxyvinyl)-3-phosphoshikimate (R03460, EC 2.5.1.19). Catalysed by 3-phosphoshikimate 1-carboxyvinyltransferase: BB562_07550.
7. 5-O-(1-Carboxyvinyl)-3-phosphoshikimate => Chorismate. 5-O-(1-Carboxyvinyl)-3-phosphoshikimate <=> Chorismate + Orthophosphate (R01714, EC 4.2.3.5). Catalysed by chorismate synthase: BB562_07540.

Tryptophan biosynthesis, chorismate => tryptophan (module M00023, partly present):
1. Chorismate => Anthranilate. Chorismate + Ammonia <=> Anthranilate + Pyruvate + H2O (R00985, EC 4.1.3.27). Catalysed by anthranilate synthase component I: BB562_09190; anthranilate synthase component II: BB562_09185. Alternatively: Chorismate + L-Glutamine <=> Anthranilate + Pyruvate + L-Glutamate (R00986, EC 4.1.3.27). Catalysed by anthranilate synthase component I: BB562_09190; anthranilate synthase component II: BB562_09185.
2. Anthranilate <=> N-(5-Phospho-D-ribosyl)anthranilate. N-(5-Phospho-D-ribosyl)anthranilate + Diphosphate <=> Anthranilate + 5-Phospho-alpha-D-ribose 1-diphosphate (R01073, EC 2.4.2.18). Catalysed by anthranilate phosphoribosyltransferase: BB562_09180.
3. N-(5-Phospho-D-ribosyl)anthranilate <=> 1-(2-Carboxyphenylamino)-1-deoxy-D-ribulose 5-phosphate (R03509, EC 5.3.1.24). Catalysed by phosphoribosylanthranilate isomerase: BB562_09170.
4. 1-(2-Carboxyphenylamino)-1-deoxy-D-ribulose 5-phosphate <=> Indoleglycerol phosphate. 1-(2-Carboxyphenylamino)-1-deoxy-D-ribulose 5-phosphate <=> Indoleglycerol phosphate + CO2 + H2O (R03508, EC 4.1.1.48). Catalysed by indole-3-glycerol phosphate synthase: BB562_09175.
5. Indoleglycerol phosphate <=> L-Tryptophan. L-Serine + Indoleglycerol phosphate <=> L-Tryptophan + D-Glyceraldehyde 3-phosphate + H2O (R02722, EC 4.2.1.20). Catalysed by tryptophan synthase alpha chain: BB562_09160.

Further reactions:
- Phenylpyruvate <=> L-Phenylalanine. L-Phenylalanine + 2-Oxoglutarate <=> Phenylpyruvate + L-Glutamate (R00694, EC 2.6.1.9). Catalysed by histidinol-phosphate aminotransferase: BB562_04935.
- Prephenate <=> 3-(4-Hydroxyphenyl)pyruvate. Prephenate + NAD+ <=> 3-(4-Hydroxyphenyl)pyruvate + CO2 + NADH + H+ (R01728, EC 1.3.1.12). Catalysed by prephenate dehydrogenase: BB562_07555.
- 3-(4-Hydroxyphenyl)pyruvate <=> L-Tyrosine. L-Tyrosine + 2-Oxoglutarate <=> 3-(4-Hydroxyphenyl)pyruvate + L-Glutamate (R00734, EC 2.6.1.9). Catalysed by histidinol-phosphate aminotransferase: BB562_04935.
- Indoleglycerol phosphate <=> Indole. Indoleglycerol phosphate <=> Indole + D-Glyceraldehyde 3-phosphate (R02340, EC 4.2.1.20). Catalysed by tryptophan synthase alpha chain: BB562_09160.
- Indole => L-Tryptophan. L-Serine + Indole <=> L-Tryptophan + H2O (R00674, EC 4.2.1.20). Catalysed by tryptophan synthase alpha chain: BB562_09160.
